Cell division > cell cycle organisation > chromosome segregation
Zea mays, MapMan bin assignment (MapMan store resource 537)

Identifier: 13.2.3
Parent bin: Cell division > cell cycle organisation
Child terms with annotated genes: Cell division > cell cycle organisation > chromosome segregation > prospindle assembly factor (TPX2) (2); Cell division > cell cycle organisation > chromosome segregation > centromere assembly and maintenance (5); Cell division > cell cycle organisation > chromosome segregation > kinetochore proteins (17); Cell division > cell cycle organisation > chromosome segregation > microtubule destabilizing motor protein (Kinesin-13) (5)

Cell division > cell cycle organisation > chromosome segregation > prospindle assembly factor (TPX2) (2):
LOC100383389, LOC103647702

Cell division > cell cycle organisation > chromosome segregation > centromere assembly and maintenance (5):
LOC100274234, LOC103644263, LOC100284230, LOC103625745, LOC103632907

Cell division > cell cycle organisation > chromosome segregation > kinetochore proteins (17):
LOC100191249 LOC100216610 LOC100274670 LOC100277987 LOC100280185 LOC100282258 LOC100283696 LOC100285210 LOC103631686 LOC103642204 LOC541777 LOC541778 Zm00001d014591 Zm00001d016122 Zm00001d020942 Zm00001d021028 Zm00001d021568

Cell division > cell cycle organisation > chromosome segregation > microtubule destabilizing motor protein (Kinesin-13) (5):
LOC100272566, LOC100280257, LOC100302578, LOC100382371, LOC103635484
